Organism: Oropetium thomaeum
Source: MapMan bin assignment (PLAZA 5.0)

Genes assigned to this bin (1):
- Ot_Chr6_g01590

MapMan bin: Phytohormone action > abscisic acid > perception and signalling > receptor activities > plasma membrane-localized receptor (GTG)
Identifier: 11.1.2.1.4
Parent bin: Phytohormone action > abscisic acid > perception and signalling > receptor activities
